Alpha-ribazole biosynthesis in Sphaerochaeta halotolerans

Class: Nucleoside biosynthesis. Proteins placed by automatic annotation (unreviewed entries).

Sub-pathway: alpha-ribazole from 5,6-dimethylbenzimidazole
Step 1 of 2: nicotinate-nucleotide--dimethylbenzimidazole phosphoribosyltransferase (EC 2.4.2.21). Genes: cobT (DYP60_07805, A0A372MHU3)
  5,6-dimethylbenzimidazole + nicotinate beta-D-ribonucleotide = alpha-ribazole 5'-phosphate + nicotinate + H(+) [RHEA:11196]
